Styrene degradation - Chitinophaga pendula
KEGG pathway chf00643
Organism: Chitinophaga pendula (Prokaryotes > Bacteria > Bacteroidota > Chitinophaga)
The steps and any description are KEGG's general ones. This genome's genes are matched to them by orthology.
Only part of this genome's gene assignments is listed here.
Class: Metabolism > Xenobiotics biodegradation and metabolism

Reactions
* Homogentisate => 4-Maleylacetoacetate. Homogentisate + Oxygen <=> 4-Maleylacetoacetate (R02519, EC 1.13.11.5). Catalysed by homogentisate 1,2-dioxygenase: KTO58_06155.
* 3-Vinylcatechol => 2-Hydroxy-6-oxoocta-2,4,7-trienoate. 3-Vinylcatechol + Oxygen <=> 2-Hydroxy-6-oxoocta-2,4,7-trienoate (R05404, EC 1.13.11.2). Catalysed by catechol 2,3-dioxygenase: KTO58_14395.
